Organism: Cordyceps javanica. Proteins placed by automatic annotation (unreviewed entries).

Member: UDP-N-acetylglucosamine--dolichyl-phosphate N-acetylglucosaminephosphotransferase (EC 2.7.8.15). Genes: IF1G_08469 (A0A545UUM8)
  a di-trans,poly-cis-dolichyl phosphate + UDP-N-acetyl-alpha-D-glucosamine = an N-acetyl-alpha-D-glucosaminyl-diphospho-di-trans,poly-cis-dolichol + UMP [RHEA:13289]
Member: dolichyldiphosphatase (EC 3.6.1.43). Genes: IF1G_01472 (A0A545VC02)
  a di-trans,poly-cis-dolichyl diphosphate + H2O = a di-trans,poly-cis-dolichyl phosphate + phosphate + H(+) [RHEA:14385]
Member: dolichyl-phosphate-mannose--protein mannosyltransferase (EC 2.4.1.109). Genes: IF1G_09796 (A0A545VP93)
  a di-trans,poly-cis-dolichyl beta-D-mannosyl phosphate + L-seryl-[protein] = 3-O-(alpha-D-mannosyl)-L-seryl-[protein] + a di-trans,poly-cis-dolichyl phosphate + H(+) [RHEA:17377]
  a di-trans,poly-cis-dolichyl beta-D-mannosyl phosphate + L-threonyl-[protein] = 3-O-(alpha-D-mannosyl)-L-threonyl-[protein] + a di-trans,poly-cis-dolichyl phosphate + H(+) [RHEA:53396]
Member: dolichyl-phosphate beta-D-mannosyltransferase (EC 2.4.1.83). Genes: IF1G_07480 (A0A545UWA3)
  a di-trans,poly-cis-dolichyl phosphate + GDP-alpha-D-mannose = a di-trans,poly-cis-dolichyl beta-D-mannosyl phosphate + GDP [RHEA:21184]
Member: dolichyl-diphosphooligosaccharide--protein glycotransferase (EC 2.4.99.18). Genes: IF1G_04571 (A0A545W3K0)
  a di-trans,poly-cis-dolichyl diphosphooligosaccharide + L-asparaginyl-[protein] = N(4)-(oligosaccharide-(1->4)-N-acetyl-beta-D-glucosaminyl-(1->4)-N-acetyl-beta-D-glucosaminyl)-L-asparaginyl-[protein] + a di-trans,poly-cis-dolichyl diphosphate + H(+) [RHEA:22980]
Member: GDP-Man:Man1GlcNAc2-PP-dolichol alpha-1,3-mannosyltransferase (EC 2.4.1.132); GDP-Man:Man2GlcNAc2-PP-dolichol alpha-1,6-mannosyltransferase (EC 2.4.1.257). Genes: IF1G_07201 (A0A545UXX7)
  a beta-D-Man-(1->4)-beta-D-GlcNAc-(1->4)-alpha-D-GlcNAc-diphospho-di-trans,poly-cis-dolichol + GDP-alpha-D-mannose = an alpha-D-Man-(1->3)-beta-D-Man-(1->4)-beta-D-GlcNAc-(1->4)-alpha-D-GlcNAc-diphospho-di-trans,poly-cis-dolichol + GDP + H(+) [RHEA:29515]
  an alpha-D-Man-(1->3)-beta-D-Man-(1->4)-beta-D-GlcNAc-(1->4)-alpha-D-GlcNAc-diphospho-di-trans,poly-cis-dolichol + GDP-alpha-D-mannose = an alpha-D-Man-(1->3)-[alpha-D-Man-(1->6)]-beta-D-Man-(1->4)-beta-D-GlcNAc-(1->4)-alpha-D-GlcNAc-diphospho-di-trans,poly-cis-dolichol + GDP + H(+) [RHEA:29519]
Member: GDP-Man:Man3GlcNAc2-PP-dolichol alpha-1,2-mannosyltransferase (EC 2.4.1.131). Genes: IF1G_06765 (A0A545UZ59)
  an alpha-D-Man-(1->3)-[alpha-D-Man-(1->6)]-beta-D-Man-(1->4)-beta-D-GlcNAc-(1->4)-alpha-D-GlcNAc-diphospho-di-trans,poly-cis-dolichol + 2 GDP-alpha-D-mannose = an alpha-D-Man-(1->2)-alpha-D-Man-(1->2)-alpha-D-Man-(1->3)-[alpha-D-Man-(1->6)]-beta-D-Man-(1->4)-beta-D-GlcNAc-(1->4)-alpha-D-GlcNAc-diphospho-di-trans,poly-cis-dolichol + 2 GDP + 2 H(+) [RHEA:29523]
Member: dolichyl-P-Man:Man5GlcNAc2-PP-dolichol alpha-1,3-mannosyltransferase (EC 2.4.1.258). Genes: IF1G_00412 (A0A545WCF5)
  an alpha-D-Man-(1->2)-alpha-D-Man-(1->2)-alpha-D-Man-(1->3)-[alpha-D-Man-(1->6)]-beta-D-Man-(1->4)-beta-D-GlcNAc-(1->4)-alpha-D-GlcNAc-diphospho-di-trans,poly-cis-dolichol + a di-trans,poly-cis-dolichyl beta-D-mannosyl phosphate = an alpha-D-Man-(1->2)-alpha-D-Man-(1->2)-alpha-D-Man-(1->3)-[alpha-D-Man-(1->3)-alpha-D-Man-(1->6)]-beta-D-Man-(1->4)-beta-D-GlcNAc-(1->4)-alpha-D-GlcNAc-diphospho-di-trans,poly-cis-dolichol + a di-trans,poly-cis-dolichyl phosphate + H(+) [RHEA:29527]
Member: dolichyl-P-Man:Man7GlcNAc2-PP-dolichol alpha-1,6-mannosyltransferase (EC 2.4.1.260). Genes: IF1G_05690 (A0A545V2C2)
  an alpha-D-Man-(1->2)-alpha-D-Man-(1->2)-alpha-D-Man-(1->3)-[alpha-D-Man-(1->2)-alpha-D-Man-(1->3)-alpha-D-Man-(1->6)]-beta-D-Man-(1->4)-beta-D-GlcNAc-(1->4)-alpha-D-GlcNAc-diphospho-di-trans,poly-cis-dolichol + a di-trans,poly-cis-dolichyl beta-D-mannosyl phosphate = an alpha-D-Man-(1->2)-alpha-D-Man-(1->2)-alpha-D-Man-(1->3)-[alpha-D-Man-(1->2)-alpha-D-Man-(1->3)-[alpha-D-Man-(1->6)]-alpha-D-Man-(1->6)]-beta-D-Man-(1->4)-beta-D-GlcNAc-(1->4)-alpha-D-GlcNAc-diphospho-di-trans,poly-cis-dolichol + a di-trans,poly-cis-dolichyl phosphate + H(+) [RHEA:29535]
Member: dolichyl-P-Glc:Glc2Man9GlcNAc2-PP-dolichol alpha-1,2-glucosyltransferase (EC 2.4.1.256). Genes: IF1G_00408 (A0A545VFI4)
  an alpha-D-Glc-(1->3)-alpha-D-Glc-(1->3)-alpha-D-Man-(1->2)-alpha-D-Man-(1->2)-alpha-D-Man-(1->3)-[alpha-D-Man-(1->2)-alpha-D-Man-(1->3)-[alpha-D-Man-(1->2)-alpha-D-Man-(1->6)]-alpha-D-Man-(1->6)]-beta-D-Man-(1->4)-beta-D-GlcNAc-(1->4)-alpha-D-GlcNAc-diphospho-di-trans,poly-cis-dolichol + a di-trans,poly-cis-dolichyl beta-D-glucosyl phosphate = a alpha-D-Glc-(1->2)-alpha-D-Glc-(1->3)-alpha-D-Glc-(1->3)-alpha-D-Man-(1->2)-alpha-D-Man-(1->2)-alpha-D-Man-(1->3)-[alpha-D-Man-(1->2)-alpha-D-Man-(1->3)-[alpha-D-Man-(1->2)-alpha-D-Man-(1->6)]-alpha-D-Man-(1->6)]-beta-D-Man-(1->4)-beta-D-GlcNAc-(1->4)-alpha-D-GlcNAc-diphospho-di-trans,poly-cis-dolichol + a di-trans,poly-cis-dolichyl phosphate + H(+) [RHEA:29543]
Member: ditrans,polycis-polyprenyl diphosphate synthase [(2E,6E)-farnesyl diphosphate specific] (EC 2.5.1.87). Genes: IF1G_05701 (A0A545V2E9), IF1G_01714 (A0A545VD04)
  n isopentenyl diphosphate + (2E,6E)-farnesyl diphosphate = a di-trans,poly-cis-polyprenyl diphosphate + n diphosphate [RHEA:53008]
Member: dolichyl-phosphate-mannose--protein mannosyltransferase (EC 2.4.1.109). Genes: IF1G_01140 (A0A545VHK5), IF1G_04306 (A0A545W313)
  a di-trans,poly-cis-dolichyl beta-D-mannosyl phosphate + L-threonyl-[protein] = 3-O-(alpha-D-mannosyl)-L-threonyl-[protein] + a di-trans,poly-cis-dolichyl phosphate + H(+) [RHEA:53396]
  a di-trans,poly-cis-dolichyl beta-D-mannosyl phosphate + L-seryl-[protein] = 3-O-(alpha-D-mannosyl)-L-seryl-[protein] + a di-trans,poly-cis-dolichyl phosphate + H(+) [RHEA:17377]
Member: mannosyl-oligosaccharide 1,2-alpha-mannosidase (EC 3.2.1.113). Genes: IF1G_02521 (A0A545V9N5), IF1G_10544 (A0A545VL24)
  N(4)-(alpha-D-Man-(1->2)-alpha-D-Man-(1->2)-alpha-D-Man-(1->3)-[alpha-D-Man-(1->3)-[alpha-D-Man-(1->2)-alpha-D-Man-(1->6)]-alpha-D-Man-(1->6)]-beta-D-Man-(1->4)-beta-D-GlcNAc-(1->4)-beta-D-GlcNAc)-L-asparaginyl-[protein] (N-glucan mannose isomer 8A1,2,3B1,3) + 3 H2O = N(4)-(alpha-D-Man-(1->3)-[alpha-D-Man-(1->3)-[alpha-D-Man-(1->6)]-alpha-D-Man-(1->6)]-beta-D-Man-(1->4)-beta-D-GlcNAc-(1->4)-beta-D-GlcNAc)-L-asparaginyl-[protein] (N-glucan mannose isomer 5A1,2) + 3 beta-D-mannose [RHEA:56028]
  N(4)-(alpha-D-Man-(1->2)-alpha-D-Man-(1->2)-alpha-D-Man-(1->3)-[alpha-D-Man-(1->2)-alpha-D-Man-(1->3)-[alpha-D-Man-(1->2)-alpha-D-Man-(1->6)]-alpha-D-Man-(1->6)]-beta-D-Man-(1->4)-beta-D-GlcNAc-(1->4)-beta-D-GlcNAc)-L-asparaginyl-[protein] (N-glucan mannose isomer 9A1,2,3B1,2,3) + 4 H2O = N(4)-(alpha-D-Man-(1->3)-[alpha-D-Man-(1->3)-[alpha-D-Man-(1->6)]-alpha-D-Man-(1->6)]-beta-D-Man-(1->4)-beta-D-GlcNAc-(1->4)-beta-D-GlcNAc)-L-asparaginyl-[protein] (N-glucan mannose isomer 5A1,2) + 4 beta-D-mannose [RHEA:56008]
Member: polyprenal reductase (EC 1.3.1.94). Genes: IF1G_02180 (A0A545VE14)
  a di-trans,poly-cis-dolichal + NADP(+) = a di-trans,poly-cis-polyprenal + NADPH + H(+) [RHEA:80727]
Other members. Genes: IF1G_07125 (A0A545UXS6), IF1G_05879 (A0A545UZJ2), IF1G_04770 (A0A545V399), IF1G_04849 (A0A545V3I1), IF1G_05025 (A0A545V403), IF1G_05252 (A0A545V4M1), IF1G_04395 (A0A545V607), IF1G_02149 (A0A545VE04), IF1G_00157 (A0A545VEU3), IF1G_00194 (A0A545VEV9), IF1G_00754 (A0A545VGH4), IF1G_06480 (A0A545VX91), IF1G_03625 (A0A545W4L1), IF1G_02427 (A0A545W6E9), IF1G_03054 (A0A545W859), IF1G_00360 (A0A545WCA5)

Pathway: protein glycosylation (protein modification) in Cordyceps javanica.
